Sulfur metabolism in Henningerozyma blattae
Subsystem of ecModel_batch_curated (Yeast-Species-GEMs, ec_Tetrapisispora_blattae_GEM), a genome-scale metabolic model of Henningerozyma blattae. It holds 23 reactions and 38 genes.

reaction | equation | compartment | EC | gene rule | PMID
ATP adenylyltransferase | ADP + GTP + H+ -> P1-(5'-adenosyl),P4-(5'-guanosyl) tetraphosphate + phosphate | cytoplasm | 2.7.7.5, 2.7.7.53 | I2GVZ2_TETBL | -
ATP adenylyltransferase | GDP + GTP + H+ -> P(1),P(4)-bis(5'-guanosyl) tetraphosphate + phosphate | cytoplasm | 2.7.7.5, 2.7.7.53 | I2GVZ2_TETBL | -
O-acetylhomoserine (thiol)-lyase | methanethiol + O-acetyl-L-homoserine -> acetate + H+ + L-methionine | cytoplasm | 2.5.1.47, 2.5.1.49 | I2H1I5_TETBL | -
sulfate adenylyltransferase | ATP + H+ + sulphate -> 5'-adenylyl sulfate + diphosphate | cytoplasm | 2.7.7.4 | I2GZN6_TETBL | -
adenylyl-sulfate kinase (No1) | 5'-adenylyl sulfate + ATP + 6.3131e-05 prot_I2GZ20 -> 3'-phospho-5'-adenylyl sulfate + ADP + H+ | cytoplasm | - | I2GZ20_TETBL | -
phosphoadenylyl-sulfate reductase (thioredoxin) | 3'-phospho-5'-adenylyl sulfate + TRX1 -> adenosine 3',5'-bismonophosphate + 2 H+ + sulphite + TRX1 disulphide | cytoplasm | 1.8.4.8 | I2GZM0_TETBL and I2H635_TETBL | -
3',5'-bisphosphate nucleotidase | adenosine 3',5'-bismonophosphate + H2O -> AMP + phosphate | cytoplasm | 3.1.3.7 | I2H796_TETBL | -
sulfite reductase (NADPH2) | 5 H+ + 3 NADPH + sulphite -> 3 H2O + hydrogen sulfide + 3 NADP(+) | cytoplasm | 1.8.1.2 | I2H3K4_TETBL and I2GXI9_TETBL | -
cysteine synthase | hydrogen sulfide + O-acetyl-L-serine -> acetate + H+ + L-cysteine | cytoplasm | 2.5.1.47, 2.5.1.49 | I2H1I5_TETBL | -
cystathionine gamma-synthase | L-cysteine + O-acetyl-L-homoserine -> acetate + H+ + L-cystathionine | cytoplasm | 2.5.1.48 | I2H579_TETBL | -
O-acetylhomoserine (thiol)-lyase | hydrogen sulfide + O-acetyl-L-homoserine -> acetate + H+ + L-homocysteine | cytoplasm | 2.5.1.47, 2.5.1.49 | I2H1I5_TETBL | -
sulfate adenylyltransferase (ADP) | ADP + H+ + sulphate -> 5'-adenylyl sulfate + phosphate | cytoplasm | 2.7.7.5, 2.7.7.53 | I2GVZ2_TETBL | -
(R)-lactate:ferricytochrome-c 2-oxidoreductase | (R)-lactate [cytoplasm] + 2 ferricytochrome c [mitochondrion] -> 2 ferrocytochrome c [mitochondrion] + pyruvate [cytoplasm] | several | 1.1.2.4, 1.1.99.- | (I2GX44_TETBL and I2H3D5_TETBL) or (I2H3D5_TETBL and I2H5T7_TETBL) | -
ferrocytochrome-c:hydrogen-peroxide oxidoreductase (No1) | 2 ferrocytochrome c [mitochondrion] + hydrogen peroxide [mitochondrion] + 2.7778e-07 prot_I2H1Y6 [cytoplasm] + 2.7778e-07 prot_I2H3D5 [cytoplasm] -> 2 ferricytochrome c [mitochondrion] + 2 H2O [mitochondrion] | several | - | I2H3D5_TETBL and I2H1Y6_TETBL | -
(R)-lactate:ferricytochrome-c 2-oxidoreductase | (R)-lactate + 2 ferricytochrome c -> 2 ferrocytochrome c + pyruvate | mitochondrion | 1.1.2.4, 1.1.99.- | I2H5T7_TETBL and I2H3D5_TETBL | -
ferrocytochrome-c:oxygen oxidoreductase (arm) | ferrocytochrome c + 1.266 H+ + 0.25 oxygen -> pmet_r_0438 | mitochondrion | - | (I2GWC8_TETBL and I2H3D5_TETBL and I2H2X1_TETBL and I2H5C8_TETBL and I2H164_TETBL and I2GZY7_TETBL and I2GWC9_TETBL and I2GYW5_TETBL and I2GZ56_TETBL) or (I2GWC8_TETBL and I2H3D5_TETBL and I2H2X1_TETBL and I2H5C8_TETBL and I2H164_TETBL and I2GZY9_TETBL and I2GWC9_TETBL and I2GYW5_TETBL and I2GZ56_TETBL) or (I2GWC8_TETBL and I2H3D5_TETBL and I2H2X1_TETBL and I2H2W8_TETBL and I2H164_TETBL and I2GZY7_TETBL and I2GWC9_TETBL and I2GYW5_TETBL and I2GZ56_TETBL) or (I2GWC8_TETBL and I2H3D5_TETBL and I2H2X1_TETBL and I2H2W8_TETBL and I2H164_TETBL and I2GZY9_TETBL and I2GWC9_TETBL and I2GYW5_TETBL and I2GZ56_TETBL) or (I2H5E6_TETBL and I2GWC8_TETBL and I2H970_TETBL and I2H972_TETBL and I2GXW5_TETBL and I2H9I6_TETBL) or (I2H211_TETBL and I2GWC8_TETBL and I2H970_TETBL and I2H972_TETBL and I2GXW5_TETBL and I2H9I6_TETBL) | -
ferrocytochrome-c:oxygen oxidoreductase (No1) | 2.3148e-05 prot_I2H3D5 [cytoplasm] + pmet_r_0438 [mitochondrion] + 2.3148e-05 prot_I2GWC8 [cytoplasm] + 2.3148e-05 prot_I2GWC9 [cytoplasm] + 2.3148e-05 prot_I2GYW5 [cytoplasm] + 2.3148e-05 prot_I2GZ56 [cytoplasm] + 2.3148e-05 prot_I2GZY7 [cytoplasm] + 2.3148e-05 prot_I2H164 [cytoplasm] + 2.3148e-05 prot_I2H2X1 [cytoplasm] + 2.3148e-05 prot_I2H5C8 [cytoplasm] -> ferricytochrome c [mitochondrion] + 0.633 H+ [cytoplasm] + 0.5 H2O [mitochondrion] | several | - | I2GWC8_TETBL and I2H3D5_TETBL and I2H2X1_TETBL and I2H5C8_TETBL and I2H164_TETBL and I2GZY7_TETBL and I2GWC9_TETBL and I2GYW5_TETBL and I2GZ56_TETBL | -
ubiquinol:ferricytochrome c reductase (No1) | 2 ferricytochrome c [mitochondrion] + 1.266 H+ [mitochondrion] + ubiquinol-6 [mitochondrion] + 2.6838e-06 prot_I2H3D5 [cytoplasm] + 2.6838e-06 prot_I2GWM9 [cytoplasm] + 2.6838e-06 prot_I2GX68 [cytoplasm] + 2.6838e-06 prot_I2GYY4 [cytoplasm] + 2.6838e-06 prot_I2GZB7 [cytoplasm] + 2.6838e-06 prot_I2H1Z9 [cytoplasm] + 2.6838e-06 prot_I2H2V2 [cytoplasm] + 2.6838e-06 prot_I2H608 [cytoplasm] + 2.6838e-06 prot_I2H9V0 [cytoplasm] -> 2 ferrocytochrome c [mitochondrion] + 2.532 H+ [cytoplasm] + ubiquinone-6 [mitochondrion] | several | - | I2H608_TETBL and I2GWM9_TETBL and I2H2V2_TETBL and I2H3D5_TETBL and I2H9V0_TETBL and I2H1Z9_TETBL and I2GZB7_TETBL and I2GX68_TETBL and I2GYY4_TETBL | -
ferrocytochrome-c:oxygen oxidoreductase (No2) | 2.3148e-05 prot_I2H3D5 [cytoplasm] + pmet_r_0438 [mitochondrion] + 2.3148e-05 prot_I2GWC8 [cytoplasm] + 2.3148e-05 prot_I2GWC9 [cytoplasm] + 2.3148e-05 prot_I2GYW5 [cytoplasm] + 2.3148e-05 prot_I2GZ56 [cytoplasm] + 2.3148e-05 prot_I2H164 [cytoplasm] + 2.3148e-05 prot_I2H2X1 [cytoplasm] + 2.3148e-05 prot_I2H5C8 [cytoplasm] + 2.3148e-05 prot_I2GZY9 [cytoplasm] -> ferricytochrome c [mitochondrion] + 0.633 H+ [cytoplasm] + 0.5 H2O [mitochondrion] | several | - | I2GWC8_TETBL and I2H3D5_TETBL and I2H2X1_TETBL and I2H5C8_TETBL and I2H164_TETBL and I2GZY9_TETBL and I2GWC9_TETBL and I2GYW5_TETBL and I2GZ56_TETBL | -
ferrocytochrome-c:oxygen oxidoreductase (No3) | 2.3148e-05 prot_I2H3D5 [cytoplasm] + pmet_r_0438 [mitochondrion] + 2.3148e-05 prot_I2GWC8 [cytoplasm] + 2.3148e-05 prot_I2GWC9 [cytoplasm] + 2.3148e-05 prot_I2GYW5 [cytoplasm] + 2.3148e-05 prot_I2GZ56 [cytoplasm] + 2.3148e-05 prot_I2GZY7 [cytoplasm] + 2.3148e-05 prot_I2H164 [cytoplasm] + 2.3148e-05 prot_I2H2X1 [cytoplasm] + 2.3148e-05 prot_I2H2W8 [cytoplasm] -> ferricytochrome c [mitochondrion] + 0.633 H+ [cytoplasm] + 0.5 H2O [mitochondrion] | several | - | I2GWC8_TETBL and I2H3D5_TETBL and I2H2X1_TETBL and I2H2W8_TETBL and I2H164_TETBL and I2GZY7_TETBL and I2GWC9_TETBL and I2GYW5_TETBL and I2GZ56_TETBL | -
ferrocytochrome-c:oxygen oxidoreductase (No4) | 2.3148e-05 prot_I2H3D5 [cytoplasm] + pmet_r_0438 [mitochondrion] + 2.3148e-05 prot_I2GWC8 [cytoplasm] + 2.3148e-05 prot_I2GWC9 [cytoplasm] + 2.3148e-05 prot_I2GYW5 [cytoplasm] + 2.3148e-05 prot_I2GZ56 [cytoplasm] + 2.3148e-05 prot_I2H164 [cytoplasm] + 2.3148e-05 prot_I2H2X1 [cytoplasm] + 2.3148e-05 prot_I2GZY9 [cytoplasm] + 2.3148e-05 prot_I2H2W8 [cytoplasm] -> ferricytochrome c [mitochondrion] + 0.633 H+ [cytoplasm] + 0.5 H2O [mitochondrion] | several | - | I2GWC8_TETBL and I2H3D5_TETBL and I2H2X1_TETBL and I2H2W8_TETBL and I2H164_TETBL and I2GZY9_TETBL and I2GWC9_TETBL and I2GYW5_TETBL and I2GZ56_TETBL | -
ferrocytochrome-c:oxygen oxidoreductase (No5) | pmet_r_0438 [mitochondrion] + 2.3148e-05 prot_I2GWC8 [cytoplasm] + 2.3148e-05 prot_I2GXW5 [cytoplasm] + 2.3148e-05 prot_I2H5E6 [cytoplasm] + 2.3148e-05 prot_I2H970 [cytoplasm] + 2.3148e-05 prot_I2H972 [cytoplasm] + 2.3148e-05 prot_I2H9I6 [cytoplasm] -> ferricytochrome c [mitochondrion] + 0.633 H+ [cytoplasm] + 0.5 H2O [mitochondrion] | several | - | I2H5E6_TETBL and I2GWC8_TETBL and I2H970_TETBL and I2H972_TETBL and I2GXW5_TETBL and I2H9I6_TETBL | -
ferrocytochrome-c:oxygen oxidoreductase (No6) | pmet_r_0438 [mitochondrion] + 2.3148e-05 prot_I2GWC8 [cytoplasm] + 2.3148e-05 prot_I2GXW5 [cytoplasm] + 2.3148e-05 prot_I2H970 [cytoplasm] + 2.3148e-05 prot_I2H972 [cytoplasm] + 2.3148e-05 prot_I2H9I6 [cytoplasm] + 2.3148e-05 prot_I2H211 [cytoplasm] -> ferricytochrome c [mitochondrion] + 0.633 H+ [cytoplasm] + 0.5 H2O [mitochondrion] | several | - | I2H211_TETBL and I2GWC8_TETBL and I2H970_TETBL and I2H972_TETBL and I2GXW5_TETBL and I2H9I6_TETBL | -

Genes: I2GX44_TETBL, I2H3D5_TETBL, I2H5T7_TETBL, I2H796_TETBL, I2GVZ2_TETBL, I2H579_TETBL, I2H1I5_TETBL, I2GZM0_TETBL, I2H635_TETBL, I2GZN6_TETBL, I2H3K4_TETBL, I2GXI9_TETBL, I2GZ20_TETBL, I2H1Y6_TETBL, I2GWC8_TETBL, I2H2X1_TETBL, I2H5C8_TETBL, I2H164_TETBL, I2GZY7_TETBL, I2GWC9_TETBL, I2GYW5_TETBL, I2GZ56_TETBL, I2GZY9_TETBL, I2H2W8_TETBL, I2H5E6_TETBL, I2H970_TETBL, I2H972_TETBL, I2GXW5_TETBL, I2H9I6_TETBL, I2H211_TETBL, I2H608_TETBL, I2GWM9_TETBL, I2H2V2_TETBL, I2H9V0_TETBL, I2H1Z9_TETBL, I2GZB7_TETBL, I2GX68_TETBL, I2GYY4_TETBL